A KEGG organism pathway
Organism: Metabacillus sediminilitoris (Prokaryotes > Bacteria > Bacilli > Metabacillus)
The steps and any description are KEGG's general ones. This genome's genes are matched to them by orthology.

Reaction sequence 1
1) D-Glucose 1-phosphate => dTDP-glucose. dTTP + D-Glucose 1-phosphate <=> Diphosphate + dTDP-glucose (R02328, EC 2.7.7.24). Catalysed by glucose-1-phosphate thymidylyltransferase: GMB29_05270.
2) dTDP-glucose => dTDP-4-oxo-6-deoxy-D-glucose. dTDP-glucose <=> dTDP-4-oxo-6-deoxy-D-glucose + H2O (R06513, EC 4.2.1.46). Catalysed by dTDP-glucose 4,6-dehydratase: rfbB (GMB29_05265).
3) dTDP-4-oxo-6-deoxy-D-glucose <=> dTDP-4-dehydro-beta-L-rhamnose (R06514, EC 5.1.3.13). Catalysed by dTDP-4-dehydrorhamnose 3,5-epimerase: GMB29_05255.
4) dTDP-4-dehydro-beta-L-rhamnose => dTDP-L-rhamnose. dTDP-L-rhamnose + NADP+ <=> dTDP-4-dehydro-beta-L-rhamnose + NADPH + H+ (R02777, EC 1.1.1.133). Catalysed by dTDP-4-dehydrorhamnose reductase: rfbD (GMB29_05260), GMB29_25215.

Name of this pathway: Polyketide sugar unit biosynthesis - Metabacillus sediminilitoris
KEGG pathway msem00523
Class: Metabolism > Metabolism of terpenoids and polyketides

Modules complete in this genome
* dTDP-L-Rha biosynthesis, Glc-1P => dTDP-L-Rha (M00793)
